EMBL GEMs Neorickettsia helminthoeca str Oregon: Anaplerotic Reactions
Organism: Neorickettsia helminthoeca str Oregon
3 reactions and 3 genes.
The model file names no subsystems; reactions are grouped by the subsystem or pathway that their identifiers have in BiGG, VMH, KEGG or MetaCyc, so a group may be only a fragment of its pathway.

1. Malic enzyme (NADP) (ME2), EC 1.1.1.40
   L-Malate + NADP+ → CO2 + NADPH + Pyruvate  (cytosol)
   Genes: WP_038559331.1

2. Inorganic diphosphatase (PPA), EC 3.6.1.1
   H2O + Diphosphate → H+ + 2 Phosphate  (cytosol)
   Genes: WP_038559268.1 or WP_038560667.1

3. Inorganic triphosphatase (PPA2), EC 3.6.1.25
   H2O + Inorganic triphosphate → H+ + Phosphate + Diphosphate  (cytosol)
   Genes: WP_038559268.1